fwgem Scytosiphon promiscuus MALE: starch degradation II
Organism: Scytosiphon promiscuus
5 reactions and 7 genes.

- starch + ATP + H2O => a 6-phosphogluco-amylopectin + AMP + phosphate in the cytosol. RXN-12203, encoded by (S_promiscuus_M_contig6_15983_1) or (S_promiscuus_M_contig49_14192_1) or (S_promiscuus_M_contig8_18033_1).
- an exposed unphosphorylated, unbranched malto-oligosaccharide tail on amylopectin + H2O => maltose + amylopectin in the cytosol. RXN-12278, encoded by (S_promiscuus_M_contig3_8961_1) or (S_promiscuus_M_contig14_2748_1).
- an exposed unphosphorylated, unbranched malto-oligosaccharide tail on amylopectin + H2O => maltose + an exposed unphosphorylated, (α-1,6)-branched malto-oligosaccharide tail on amylopectin in the cytosol. RXN-12279, encoded by (S_promiscuus_M_contig3_8961_1) or (S_promiscuus_M_contig14_2748_1).
- a linear malto-oligosaccharide + H2O => a linear malto-oligosaccharide + maltose in the cytosol. RXN-12384, encoded by (S_promiscuus_M_contig3_8961_1) or (S_promiscuus_M_contig14_2748_1).
- a glucan + maltotriose <=> a glucan + D-glucopyranose in the cytosol. RXN-12391, encoded by (S_promiscuus_M_contig41_13102_1 and S_promiscuus_M_contig41_13103_1) or (S_promiscuus_M_contig41_13102_1).